Glycogen biosynthesis in Moritella marina ATCC 15381

Class: Glycan biosynthesis. Proteins placed by automatic annotation (unreviewed entries).

Member: glucose-1-phosphate adenylyltransferase (EC 2.7.7.27). Genes: glgC (FR932_08470, A0A5J6WKC4), glgC (FR932_05720, A0A5J6WLJ8)
  alpha-D-glucose 1-phosphate + ATP + H(+) = ADP-alpha-D-glucose + diphosphate [RHEA:12120]
Other members. Genes: glgB (FR932_02465, A0A5J6WGY0), glgB (FR932_05730, A0A5J6WID7)
